AMP biosynthesis via de novo pathway in Rodentibacter heidelbergensis

Class: Purine metabolism. Proteins placed by automatic annotation (unreviewed entries).

Sub-pathway: AMP from IMP
Step 1 of 2: adenylosuccinate synthase (EC 6.3.4.4). Genes: purA (BKK48_00545, A0A1V3IC86)
  IMP + L-aspartate + GTP = N(6)-(1,2-dicarboxyethyl)-AMP + GDP + phosphate + 2 H(+) [RHEA:15753]
Step 2 of 2: adenylosuccinate lyase (EC 4.3.2.2). Genes: BKK48_02605 (A0A1V3IAL0)
  (2S)-2-[5-amino-1-(5-phospho-beta-D-ribosyl)imidazole-4-carboxamido]succinate = 5-amino-1-(5-phospho-beta-D-ribosyl)imidazole-4-carboxamide + fumarate [RHEA:23920]
  N(6)-(1,2-dicarboxyethyl)-AMP = fumarate + AMP [RHEA:16853]
